GDP-L-fucose biosynthesis via de novo pathway in Helicobacter canis NCTC 12740

Class: Nucleotide-sugar biosynthesis. Proteins placed by automatic annotation (unreviewed entries).

Sub-pathway: GDP-L-fucose from GDP-alpha-D-mannose
Step 2 of 2: GDP-L-fucose synthase (EC 1.1.1.271). Genes: fcl (HMPREF2087_00354, V8CL30)
  GDP-beta-L-fucose + NADP(+) = GDP-4-dehydro-alpha-D-rhamnose + NADPH + H(+) [RHEA:18885]
